Organism: Sphingomonas rhizophila. Proteins placed by automatic annotation (unreviewed entries).

Member: gamma-glutamyltransferase (EC 2.3.2.2); glutathione gamma-glutamate hydrolase (EC 3.4.19.13). Genes: ggt (H9L12_10960, A0A7G9SA88)
  an N-terminal (5-L-glutamyl)-[peptide] + an alpha-amino acid = 5-L-glutamyl amino acid + an N-terminal L-alpha-aminoacyl-[peptide] [RHEA:23904]
  an S-substituted glutathione + H2O = an S-substituted L-cysteinylglycine + L-glutamate [RHEA:59468]
  glutathione + H2O = L-cysteinylglycine + L-glutamate [RHEA:28807]

Pathway: glutathione metabolism (sulfur metabolism) in Sphingomonas rhizophila.
